# Secondary metabolism > terpenoids > terpene biosynthesis > isopentenyl phosphate kinase

Organism: Brassica napus
Source: MapMan bin assignment (PLAZA 5.0)

Genes assigned to this bin (2):
- A09p40050
- C05p24370

Identifier: 9.1.4.1
Parent bin: Secondary metabolism > terpenoids > terpene biosynthesis
